A KEGG organism pathway
Organism: Panulirus ornatus (ornate spiny lobster) (Eukaryotes > Animals > other Arthropods > Crustaceans)
Projected from a reference pathway through KEGG orthologs, so not all of it need apply to this organism.
Only part of this genome's gene assignments is listed here.

Genes
* fab1 (139756131): 1-phosphatidylinositol-3-phosphate 5-kinase [K00921; EC 2.7.1.150]
* Ppt2 (139753357): palmitoyl-protein thioesterase [K01074; EC 3.1.2.22]
* Ppt1 (139756093): palmitoyl-protein thioesterase [K01074; EC 3.1.2.22]
* 139748922: N-acetylgalactosamine-6-sulfatase [K01132; EC 3.1.6.4]
* 139765492: arylsulfatase A [K01134; EC 3.1.6.8]
* 139757199: arylsulfatase I-like [K01135; EC 3.1.6.12]
* Ids (139756442): iduronate 2-sulfatase [K01136; EC 3.1.6.13]
* 139761968: N-acetylglucosamine-6-sulfatase [K01137; EC 3.1.6.14]
* DNaseII (139761159): deoxyribonuclease II [K01158; EC 3.1.22.1]
* beta-Man (139748982): beta-mannosidase [K01192; EC 3.2.1.25]
* 139759926: beta-glucuronidase [K01195; EC 3.2.1.31]
* 139748222: hyaluronoglucosaminidase [K01197; EC 3.2.1.35]
* 139745672: alpha-N-acetylgalactosaminidase-like isoform X1 [K01204; EC 3.2.1.49]
* Naglu (139763409): alpha-N-acetylglucosaminidase [K01205; EC 3.2.1.50]
* Idua (139761876): L-iduronidase [K01217; EC 3.2.1.76]
* CtsB (139750982): cathepsin B [K01363; EC 3.4.22.1]
* 139747089: legumain-like [K01369; EC 3.4.22.34]
* 139748041: legumain-like [K01369; EC 3.4.22.34]
* 139756744: cathepsin F [K01373; EC 3.4.22.41]
* 139757012: cathepsin D [K01379; EC 3.4.23.5]
* cathD (139758122): cathepsin D [K01379; EC 3.4.23.5]
* Sgsh (139752227): N-sulfoglucosamine sulfohydrolase [K01565; EC 3.10.1.1]
* VhaSFD (139760858): V-type H+-transporting ATPase subunit H [K02144]
* 139760873: V-type H+-transporting ATPase subunit A [K02145; EC 7.1.2.2]
* VhaAC39-1 (139764791): V-type H+-transporting ATPase subunit d [K02146]
* Vha55 (139750884): V-type H+-transporting ATPase subunit B [K02147]
* 139765937: V-type H+-transporting ATPase subunit B [K02147]
* Vha44 (139765690): V-type H+-transporting ATPase subunit C [K02148]
* 139756372: V-type H+-transporting ATPase subunit D [K02149]
* Vha26 (139748185): V-type H+-transporting ATPase subunit E [K02150]
* 139755168: V-type H+-transporting ATPase subunit E [K02150]
* Vha14-1 (139762362): V-type H+-transporting ATPase subunit F [K02151]
* Vha13 (139759229): V-type H+-transporting ATPase subunit G [K02152]
* 139762851: V-type proton ATPase subunit e 2-like [K02153]
* 139752005: V-type proton ATPase 16 kDa proteolipid subunit c-like [K02155]
* 139766103: V-type H+-transporting ATPase 21kDa proteolipid subunit [K03661]
* 139750448: V-type H+-transporting ATPase S1 subunit [K03662]
* Lamtor3 (139746506): ragulator complex protein LAMTOR3 [K04370]
* Chc (139759634): clathrin heavy chain [K04646]
* ClC-b (139763307): chloride channel 7 [K05016]
* 139756954: ATP-binding cassette, subfamily A (ABC1), member 5 [K05648]
* 139745725: lysosomal-associated membrane protein 1/2 [K06528]
* Lerp (139759242): insulin-like growth factor 2 receptor [K06564]
* mTor (139762889): serine/threonine-protein kinase mTOR [K07203; EC 2.7.11.1]
* raptor (139763446): regulatory associated protein of mTOR [K07204]
* Rab7 (139756767): Ras-related protein Rab-7A [K07897; EC 3.6.5.2]
* Arl8 (139758153): ADP-ribosylation factor-like protein 8 [K07955]
* Gnptab (139752963): UDP-N-acetylglucosamine-lysosomal-enzyme [K08239; EC 2.7.8.17]
* Lst8 (139748023): target of rapamycin complex subunit LST8 [K08266]
* Blos4 (139759658): biogenesis of lysosome-related organelles complex 1 subunit 4 [K08366]
* Snap29 (139765588): synaptosomal-associated protein 29 [K08509]
* Vamp7 (139764347): vesicle-associated membrane protein 7 [K08515]
* 139748724: microphthalmia-associated transcription factor [K09455]
* 139750940: N-acetylglucosamine-1-phosphate transferase, gamma subunit [K10087]
* 139748614: cation-dependent mannose-6-phosphate receptor [K10089]
* Hgsnat (139752199): heparan-alpha-glucosaminide N-acetyltransferase [K10532; EC 2.3.1.78]
* 139756382: heparan-alpha-glucosaminide N-acetyltransferase [K10532; EC 2.3.1.78]
* AP-2alpha (139756054): AP-2 complex subunit alpha [K11824]
* AP-2mu (139749251): AP-2 complex subunit mu-1 [K11826]
* AP-2sigma (139764468): AP-2 complex subunit sigma-1 [K11827]
* 139747385: sialin-like isoform X1 [K12301]
* 139761229: beta-galactosidase-like [K12309; EC 3.2.1.23]
* 139761688: di-N-acetylchitobiase-like [K12310; EC 3.2.1.-]
* 139760787: lysosomal alpha-mannosidase [K12311; EC 3.2.1.24]
* 139756082: beta-hexosaminidase subunit beta-like [K12373; EC 3.2.1.52]
* 139758076: chitooligosaccharidolytic beta-N-acetylglucosaminidase-like isoform X1 [K12373; EC 3.2.1.52]
* 139763676: LOW QUALITY PROTEIN: chitooligosaccharidolytic beta-N-acetylglucosaminidase-like [K12373; EC 3.2.1.52]
* Sap-r (139759192): saposin [K12382]
* 139761397: ganglioside GM2 activator [K12383]
* 139750998: cystinosin-like isoform X1 [K12386]
* 139753658: lysosomal-associated transmembrane protein [K12387]
* 139755603: battenin [K12389]
* Cln3 (139764114): battenin [K12389]
* AP-1gamma (139757643): AP-1 complex subunit gamma-1 [K12391]
* AP-1-2beta (139755646): AP-1 complex subunit beta-1 [K12392]
* AP-1mu (139746317): AP-1 complex subunit mu [K12393]
* AP-1sigma (139764498): AP-1 complex subunit sigma 1/2 [K12394]
* g (139755442): AP-3 complex subunit delta [K12396]
* rb (139754034): AP-3 complex subunit beta [K12397]
* or (139746692): AP-3 complex subunit sigma [K12399]
* 139765470: AP-4 complex subunit epsilon-1 [K12400]
* 139753414: AP-4 complex subunit beta-1 [K12401]
* 139756020: AP-4 complex subunit mu-1 [K12402]
* 139761407: AP-4 complex subunit sigma-1 [K12403]
* Gga (139754948): ADP-ribosylation factor-binding protein GGA [K12404]
* 139749087: cathepsin A (carboxypeptidase C) [K13289; EC 3.4.16.5]
* 139753986: mite group 2 allergen-like Ixo r 2 [K13443]
* 139755143: NPC intracellular cholesterol transporter 2-like [K13443]
* 139746202: uncharacterized protein [K14209]
* 139748219: lysosomal acid phosphatase [K14410; EC 3.1.3.2]
* 139748668: solute carrier family 15 (peptide/histidine transporter), member 3/4 [K14638]
* 139764304: solute carrier family 38 (sodium-coupled neutral amino acid transporter), member 9 [K14995]
* RagA-B (139753542): Ras-related GTP-binding protein A/B [K16185]
* RagC-D (139758811): Ras-related GTP-binding protein C/D [K16186]
* Blos2 (139745730): biogenesis of lysosome-related organelles complex 1 subunit 2 [K16750]
* 139747374: two pore calcium channel protein 1 [K16896]
* Vps26 (139754097): vacuolar protein sorting-associated protein 26A/B [K18466]
* Vps29 (139760175): vacuolar protein sorting-associated protein 29 [K18467]
* Vps35 (139767136): vacuolar protein sorting-associated protein 35 [K18468]
* Vps13 (139747996): vacuolar protein sorting-associated protein 13A/C [K19525]
* 139764960: vacuolar protein sorting-associated protein 13A/C [K19525]
* Snapin (139759968): SNARE-associated protein Snapin [K20002]
* 139750304: oxysterol-binding protein-related protein 1/2 [K20174]
* Vps11 (139751251): vacuolar protein sorting-associated protein 11 [K20179]
* Vps16A (139750607): vacuolar protein sorting-associated protein 16 [K20180]
* dor (139761786): vacuolar protein sorting-associated protein 18 [K20181]
* car (139746054): vacuolar protein sorting-associated protein 33A [K20182]
* 139747244: Vam6/Vps39-like protein vacuolar protein sorting-associated protein 39 [K20183]
* lt (139749581): vacuolar protein sorting-associated protein 41 [K20184]
* Blos1 (139753766): biogenesis of lysosome-related organelles complex 1 subunit 1 [K20185]
* Pldn (139760899): biogenesis of lysosome-related organelles complex 1 subunit 6 [K20188]
* 139766831: dysbindin [K20189]
* Lamtor1 (139755002): ragulator complex protein LAMTOR1 [K20397]
* Lamtor2 (139746860): ragulator complex protein LAMTOR2 [K20398]
* Lamtor4 (139757450): ragulator complex protein LAMTOR4 [K20399]
* Tti1 (139754596): TELO2-interacting protein 1 [K20403]
* Osbp (139758050): oxysterol-binding protein 1 [K20456]
* 139763654: oxysterol-binding protein-related protein 3/6/7 [K20463]
* 139752968: KxDL motif-containing protein 1 [K20818]
* BORCS5 (139748326): BLOC-1 related complex subunit 5 [K20819]
* BORCS6 (139760530): BLOC-1 related complex subunit 6 [K20820]
* BORCS7 (139749530): BLOC-1 related complex subunit 7 [K20821]
* 139754019: BLOC-1 related complex subunit 8 [K20822]
* Mvl (139759427): natural resistance-associated macrophage protein 2 [K21398]
* FIG4 (139762834): phosphatidylinositol 3,5-bisphosphate 5-phosphatase [K22913; EC 3.1.3.-]
* Plekhm1 (139749485): pleckstrin homology domain-containing family M member 1 [K23282]
* Rbcn-3A (139751084): rabconnectin-3a [K24155]
* rogdi (139750361): protein rogdi [K24628]
* Rbcn-3B (139751321): rabconnectin-3b [K24738]
* anchor (139749610): lysosomal cholesterol signaling protein [K28455]

Name of this pathway: Lysosome - Panulirus ornatus (ornate spiny lobster)
KEGG pathway porn04142
Class: Cellular Processes > Transport and catabolism
